L-lysine biosynthesis via DAP pathway in Streptococcus viridans

Class: Amino-acid biosynthesis. Proteins placed by automatic annotation (unreviewed entries).

Sub-pathway: (S)-tetrahydrodipicolinate from L-aspartate
Step 1 of 4: aspartate kinase (EC 2.7.2.4). Genes: lysC (NCTC3166_00441, A0A447Z2Y9)
  L-aspartate + ATP = 4-phospho-L-aspartate + ADP [RHEA:23776]
Step 2 of 4: aspartate-semialdehyde dehydrogenase (EC 1.2.1.11). Genes: asd (NCTC3166_01015, A0A3S4LAE0)
  L-aspartate 4-semialdehyde + phosphate + NADP(+) = 4-phospho-L-aspartate + NADPH + H(+) [RHEA:24284]
Step 3 of 4: 4-hydroxy-tetrahydrodipicolinate synthase (EC 4.3.3.7). Genes: dapA (NCTC3166_01016, A0A3S4L5K3)
  L-aspartate 4-semialdehyde + pyruvate = (2S,4S)-4-hydroxy-2,3,4,5-tetrahydrodipicolinate + H2O + H(+) [RHEA:34171]
Step 4 of 4: 4-hydroxy-tetrahydrodipicolinate reductase (EC 1.17.1.8). Genes: dapB (NCTC3166_01123, A0A447Z511)
  (S)-2,3,4,5-tetrahydrodipicolinate + NADP(+) + H2O = (2S,4S)-4-hydroxy-2,3,4,5-tetrahydrodipicolinate + NADPH + H(+) [RHEA:35331]
  (S)-2,3,4,5-tetrahydrodipicolinate + NAD(+) + H2O = (2S,4S)-4-hydroxy-2,3,4,5-tetrahydrodipicolinate + NADH + H(+) [RHEA:35323]

Sub-pathway: LL-2,6-diaminopimelate from (S)-tetrahydrodipicolinate (acetylase route)
Step 1 of 3: tetrahydrodipicolinate N-acetyltransferase (EC 2.3.1.89). Genes: dapD (NCTC3166_01837, A0A3S4L1S3)
  (S)-2,3,4,5-tetrahydrodipicolinate + acetyl-CoA + H2O = L-2-acetamido-6-oxoheptanedioate + CoA [RHEA:13085]
Step 3 of 3: N-acetyldiaminopimelate deacetylase (EC 3.5.1.47). Genes: hipO2 (NCTC3166_01836, A0A447Z778)
  N-acetyl-(2S,6S)-2,6-diaminopimelate + H2O = (2S,6S)-2,6-diaminopimelate + acetate [RHEA:20405]
